One subsystem of EMBL GEMs Pseudopelagicola gijangensis DSM 100564, a genome-scale metabolic model of Pseudopelagicola gijangensis DSM 100564: 7 reactions and 6 genes.
The model file names no subsystems; reactions are grouped by the subsystem or pathway that their identifiers have in BiGG, VMH, KEGG or MetaCyc, so a group may be only a fragment of its pathway.

1. 3  nucleotidase  3  AMP, EC 3.1.3.6
   H2O + 3'-AMP -> Adenosine + Phosphate  (cytosol)
   Genes: WP_083599305.1

2. 3  nucleotidase  3  UMP, EC 3.1.3.6
   H2O + 3'-UMP -> Phosphate + Uridine  (cytosol)
   Genes: WP_083599305.1

3. 3  nucleotidase  3  cMP, EC 3.1.3.6
   H2O + 3'-cmp -> Cytidine + Phosphate  (cytosol)
   Genes: WP_083599305.1

4. 3  nucleotidase  guanosine 3  phosphate, EC 3.1.3.6
   H2O + 3'-GMP -> Guanosine + Phosphate  (cytosol)
   Genes: WP_083599305.1

5. Phosphoribosylformylglycinamidine synthase, EC 6.3.5.3
   ATP + N2-Formyl-N1-(5-phospho-D-ribosyl)glycinamide + L-Glutamine + H2O -> ADP + 2-(Formamido)-N1-(5-phospho-D-ribosyl)acetamidine + L-Glutamate + 2 H+ + Phosphate  (cytosol)
   Genes: WP_073249756.1 and WP_073255858.1 and WP_073255861.1

6. Phosphoribosylaminoimidazole synthetase, EC 6.3.3.1
   ATP + 2-(Formamido)-N1-(5-phospho-D-ribosyl)acetamidine -> ADP + 5-amino-1-(5-phospho-D-ribosyl)imidazole + H+ + Phosphate  (cytosol)
   Genes: WP_073255601.1

7. Uricase, EC 1.7.3.3
   2 H2O + O2 + Urate -> Allantoin + CO2 + Hydrogen peroxide  (cytosol)
   Genes: WP_073257382.1

Subsystem: Nucleotides and nucleic acids